Pathway: Glyoxylate and dicarboxylate metabolism - Agrobacterium pusense CFBP5875
KEGG pathway rpus00630
Organism: Agrobacterium pusense CFBP5875 (Prokaryotes > Bacteria > Alphaproteobacteria > Agrobacterium)
The steps and any description are KEGG's general ones. This genome's genes are matched to them by orthology.
Class: Metabolism > Carbohydrate metabolism

Glyoxylate cycle (module M00012, complete in this genome)
1. Acetyl-CoA + Oxaloacetate <=> Citrate. Citrate + CoA <=> Acetyl-CoA + H2O + Oxaloacetate (R00351, EC 2.3.3.1). Catalysed by citrate synthase: gltA (CFBP5875_05830).
2. Citrate <=> cis-Aconitate. Citrate <=> cis-Aconitate + H2O (R01325, EC 4.2.1.3). Catalysed by aconitate hydratase: acnA (CFBP5875_11845); aconitate hydratase 2 / 2-methylisocitrate dehydratase: CFBP5875_14255.
3. cis-Aconitate <=> Isocitrate. Isocitrate <=> cis-Aconitate + H2O (R01900, EC 4.2.1.3). Catalysed by aconitate hydratase: acnA; aconitate hydratase 2 / 2-methylisocitrate dehydratase: CFBP5875_14255.
4. Isocitrate => Glyoxylate. Isocitrate <=> Succinate + Glyoxylate (R00479, EC 4.1.3.1). Catalysed by isocitrate/methylisocitrate lyase: aceA (CFBP5875_01250).
5. Acetyl-CoA + Glyoxylate <=> (S)-Malate. (S)-Malate + CoA <=> Acetyl-CoA + H2O + Glyoxylate (R00472, EC 2.3.3.9). Catalysed by malate synthase: CFBP5875_12830.
6. (S)-Malate <=> Oxaloacetate. (S)-Malate + NAD+ <=> Oxaloacetate + NADH + H+ (R00342, EC 1.1.1.37). Catalysed by malate dehydrogenase: mdh (CFBP5875_11610).

Propanoyl-CoA metabolism, propanoyl-CoA => succinyl-CoA (module M00741, complete in this genome)
1. Propanoyl-CoA => (S)-Methylmalonyl-CoA. ATP + Propanoyl-CoA + HCO3- <=> ADP + Orthophosphate + (S)-Methylmalonyl-CoA (R01859, EC 6.4.1.3). Catalysed by propionyl-CoA carboxylase alpha subunit: CFBP5875_16785; propionyl-CoA carboxylase beta subunit: CFBP5875_16800; acetyl-CoA/propionyl-CoA/long-chain acyl-CoA carboxylase, biotin carboxylase, biotin carboxyl carrier protein: CFBP5875_18750.
2. (S)-Methylmalonyl-CoA => (R)-Methylmalonyl-CoA. (R)-Methylmalonyl-CoA <=> (S)-Methylmalonyl-CoA (R02765, EC 5.1.99.1). Catalysed by methylmalonyl-CoA/ethylmalonyl-CoA epimerase: mce (CFBP5875_16775).
3. (R)-Methylmalonyl-CoA <=> Succinyl-CoA (R00833, EC 5.4.99.2). Catalysed by methylmalonyl-CoA mutase: scpA (CFBP5875_16780).

Further reactions
- Acetyl-CoA => Acetoacetyl-CoA. 2 Acetyl-CoA <=> CoA + Acetoacetyl-CoA (R00238, EC 2.3.1.9). Catalysed by acetyl-CoA C-acetyltransferase: CFBP5875_00715, CFBP5875_11065, CFBP5875_12260.
- Acetoacetyl-CoA => (R)-3-Hydroxybutanoyl-CoA. (R)-3-Hydroxybutanoyl-CoA + NADP+ <=> Acetoacetyl-CoA + NADPH + H+ (R01977, EC 1.1.1.36). Catalysed by acetoacetyl-CoA reductase: phbB (CFBP5875_12265).
- (2S)-Ethylmalonyl-CoA <=> (2R)-Ethylmalonyl-CoA (R09979, EC 5.1.99.1). Catalysed by methylmalonyl-CoA/ethylmalonyl-CoA epimerase: mce.
- 2-Phosphoglycolate => Glycolate. 2-Phosphoglycolate + H2O <=> Glycolate + Orthophosphate (R01334, EC 3.1.3.18). Catalysed by phosphoglycolate phosphatase: CFBP5875_02015, CFBP5875_06240, CFBP5875_06695.
- Glycolate + Oxygen <=> Glyoxylate + Hydrogen peroxide (R00475, EC 1.1.3.15). Catalysed by glycolate dehydrogenase FAD-linked subunit: CFBP5875_01830; glycolate dehydrogenase FAD-binding subunit: CFBP5875_01840; glycolate dehydrogenase iron-sulfur subunit: glcF (CFBP5875_01845).
- Hydrogen peroxide => Oxygen. 2 Hydrogen peroxide <=> Oxygen + 2 H2O (R00009, EC 1.11.1.6). Catalysed by catalase: CFBP5875_22800.
- Glycine => L-Serine. 5,10-Methylenetetrahydrofolate + Glycine + H2O <=> Tetrahydrofolate + L-Serine (R00945, EC 2.1.2.1). Catalysed by glycine hydroxymethyltransferase: CFBP5875_04800.
- Hydroxypyruvate => D-Glycerate. D-Glycerate + NAD+ <=> Hydroxypyruvate + NADH + H+ (R01388, EC 1.1.1.26, 1.1.1.29, 1.1.1.81). Catalysed by glyoxylate reductase: CFBP5875_12970; glycerate dehydrogenase: CFBP5875_18355; glyoxylate/hydroxypyruvate reductase: CFBP5875_19745, CFBP5875_20900.
- Hydroxypyruvate => D-Glycerate. D-Glycerate + NADP+ <=> Hydroxypyruvate + NADPH + H+ (R01392, EC 1.1.1.79, 1.1.1.81). Catalysed by glyoxylate/hydroxypyruvate reductase: CFBP5875_19745, CFBP5875_20900.
- Glycine => Ammonia. Glycine + Tetrahydrofolate + NAD+ <=> 5,10-Methylenetetrahydrofolate + Ammonia + CO2 + NADH + H+ (R01221, EC 1.4.1.27). Catalysed by glycine cleavage system P protein (glycine dehydrogenase): gcvP (CFBP5875_06285); dihydrolipoyl dehydrogenase: lpdA (CFBP5875_05890), CFBP5875_11575; glycine cleavage system T protein (aminomethyltransferase): gcvT (CFBP5875_06275); glycine cleavage system H protein: gcvH (CFBP5875_06280).
- Oxalate => Formate. Oxalate <=> Formate + CO2 (R00522, EC 4.1.1.2). Catalysed by oxalate decarboxylase: CFBP5875_23040.
- Formate <=> CO2. Formate + NAD+ <=> H+ + CO2 + NADH (R00519, EC 1.17.1.9). Catalysed by formate dehydrogenase major subunit: CFBP5875_22655; formate dehydrogenase iron-sulfur subunit: CFBP5875_22650; formate dehydrogenase subunit delta: CFBP5875_22660; formate dehydrogenase subunit gamma: CFBP5875_22645.
- Glycolate <=> Glyoxylate. Glycolate + NADP+ <=> Glyoxylate + NADPH + H+ (R00465, EC 1.1.1.79). Catalysed by glyoxylate/hydroxypyruvate reductase: CFBP5875_19745, CFBP5875_20900.
- Glycolate => Glyoxylate. Glycolate + Acceptor <=> Glyoxylate + Reduced acceptor (R00476, EC 1.1.99.14). Catalysed by glycolate dehydrogenase FAD-linked subunit: CFBP5875_01830; glycolate dehydrogenase FAD-binding subunit: CFBP5875_01840; glycolate dehydrogenase iron-sulfur subunit: glcF.
- Glycolate <=> Glyoxylate. Glycolate + NAD+ <=> Glyoxylate + NADH + H+ (R00717, EC 1.1.1.26, 1.1.1.29). Catalysed by glyoxylate reductase: CFBP5875_12970; glycerate dehydrogenase: CFBP5875_18355.
- L-Glutamate => L-Glutamine. ATP + L-Glutamate + Ammonia <=> ADP + Orthophosphate + L-Glutamine (R00253, EC 6.3.1.2). Catalysed by glutamine synthetase: CFBP5875_01225, glnA (CFBP5875_07450), CFBP5875_09110, CFBP5875_10435, CFBP5875_13530.
- D-Glycerate <=> 2-Hydroxy-3-oxopropanoate. D-Glycerate + NAD+ <=> 2-Hydroxy-3-oxopropanoate + NADH + H+ (R01745, EC 1.1.1.60). Catalysed by 2-hydroxy-3-oxopropionate reductase: CFBP5875_12100, CFBP5875_14690.
- D-Glycerate <=> 2-Hydroxy-3-oxopropanoate. D-Glycerate + NADP+ <=> 2-Hydroxy-3-oxopropanoate + NADPH + H+ (R01747, EC 1.1.1.60). Catalysed by 2-hydroxy-3-oxopropionate reductase: CFBP5875_12100, CFBP5875_14690.
- D-Glycerate => 2-Phospho-D-glycerate. D-Glycerate + ATP <=> 2-Phospho-D-glycerate + ADP (R08572, EC 2.7.1.165). Catalysed by glycerate 2-kinase: CFBP5875_21885.
- Acetate => Acetyl-CoA. ATP + Acetate + CoA <=> AMP + Diphosphate + Acetyl-CoA (R00235, EC 6.2.1.1). Catalysed by acetyl-CoA synthetase: acs (CFBP5875_12140).
- 4-Hydroxy-2-oxoglutarate <=> Pyruvate + Glyoxylate (R00470, EC 4.1.3.42). Catalysed by 2-dehydro-3-deoxyphosphogluconate aldolase / (4S)-4-hydroxy-2-oxoglutarate aldolase: CFBP5875_15180.
- N-Formylderivatives => Formate. N-Formyl-L-glutamate + H2O <=> Formate + L-Glutamate (R00525, EC 3.5.1.68). Catalysed by N-formylglutamate deformylase: hutG (CFBP5875_18660).
- N-Formylderivatives => Formate. 10-Formyltetrahydrofolate + H2O <=> Formate + Tetrahydrofolate (R00944, EC 3.5.1.10). Catalysed by formyltetrahydrofolate deformylase: purU (CFBP5875_10700), purU (CFBP5875_15890).
- meso-Tartaric acid <=> 2-Hydroxy-3-oxosuccinate. meso-Tartaric acid + NAD+ <=> 2-Hydroxy-3-oxosuccinate + NADH + H+ (R02545, EC 1.1.1.93). Catalysed by tartrate dehydrogenase/decarboxylase / D-malate dehydrogenase: CFBP5875_20885.
- (R,R)-Tartaric acid <=> 2-Hydroxy-3-oxosuccinate. (R,R)-Tartaric acid + NAD+ <=> 2-Hydroxy-3-oxosuccinate + NADH + H+ (R06180, EC 1.1.1.93). Catalysed by tartrate dehydrogenase/decarboxylase / D-malate dehydrogenase: CFBP5875_20885.

Compounds on the reference map, across all species
Oxygen; CO2; Ammonia; Pyruvate; Acetyl-CoA; L-Glutamate; 2-Oxoglutarate; Hydrogen peroxide; Acetate; Oxaloacetate; Glycine; Succinate; Glyoxylate; Formate; L-Glutamine; L-Serine; Succinyl-CoA; Propanoyl-CoA; Glycerone phosphate; Butanoyl-CoA; (S)-Malate; Citrate; Glycolate; Hydroxypyruvate; 3-Phospho-D-glycerate; Oxalate; D-Glycerate; Glycolaldehyde; Isocitrate; Oxalyl-CoA; Acetoacetyl-CoA; cis-Aconitate; meso-Tartaric acid; 2-Phospho-D-glycerate; (S)-Methylmalonyl-CoA; Formyl-CoA; Crotonoyl-CoA; Pentanoyl-CoA; (R,R)-Tartaric acid; Dihydroxyfumarate; 2-Phosphoglycolate; 4-Hydroxy-2-oxoglutarate; 2-Hydroxy-3-oxopropanoate; D-Ribulose 1,5-bisphosphate; (R)-Methylmalonyl-CoA; Ethylene glycol; Mesaconate; 3-Ethylmalate; 3-Oxalomalate; 3-Propylmalate; Formyl phosphate; 2-Hydroxy-3-oxoadipate; 2-Hydroxy-3-oxosuccinate; trans-2,3-Epoxysuccinate; (R)-3-Hydroxybutanoyl-CoA; L-threo-3-Methylaspartate; L-Malyl-CoA; L-erythro-3-Methylmalyl-CoA; 2-Methylfumaryl-CoA; N-Formylderivatives; (2S)-Ethylmalonyl-CoA; (2S)-Methylsuccinyl-CoA; (2R)-Ethylmalonyl-CoA; D-Ribulose 1-phosphate

Modules complete in this genome
- Glyoxylate cycle (M00012)
- Propanoyl-CoA metabolism, propanoyl-CoA => succinyl-CoA (M00741)
- Glycine cleavage system (M00621)

Related pathways
- Glycolysis / Gluconeogenesis; Citrate cycle (TCA cycle); Pentose phosphate pathway; Ascorbate and aldarate metabolism; Fatty acid degradation; Purine metabolism; Alanine, aspartate and glutamate metabolism; Glycine, serine and threonine metabolism; Pyruvate metabolism; Carbon fixation by Calvin cycle; Vitamin B6 metabolism; Nitrogen metabolism
